Purine and Pyrimidine Biosynthesis in Providencia heimbachae P12672
Subsystem of EMBL GEMs Providencia heimbachae P12672, a genome-scale metabolic model of Providencia heimbachae P12672. It holds 23 reactions and 24 genes.
The model file names no subsystems; reactions are grouped by the subsystem or pathway that their identifiers have in BiGG, VMH, KEGG or MetaCyc, so a group may be only a fragment of its pathway.

- L-Aspartate + GTP + IMP -> N6-(1,2-Dicarboxyethyl)-AMP + GDP + 2 H+ + Phosphate in the cytosol. Adenylosuccinate synthase (EC 6.3.4.4), encoded by WP_068441604.1.
- N6-(1,2-Dicarboxyethyl)-AMP <-> AMP + Fumarate in the cytosol. Adenylsuccinate lyase (EC 4.3.2.2), encoded by WP_068438870.1 or WP_068444583.1.
- (S)-2-[5-Amino-1-(5-phospho-D-ribosyl)imidazole-4-carboxamido]succinate <-> 5-Amino-1-(5-Phospho-D-ribosyl)imidazole-4-carboxamide + Fumarate in the cytosol. Adenylosuccinate lyase (EC 4.3.2.2), encoded by WP_068438870.1 or WP_068444583.1.
- 10-Formyltetrahydrofolate + 5-Amino-1-(5-Phospho-D-ribosyl)imidazole-4-carboxamide <-> 5-Formamido-1-(5-phospho-D-ribosyl)imidazole-4-carboxamide + 5,6,7,8-Tetrahydrofolate in the cytosol. Phosphoribosylaminoimidazolecarboxamide formyltransferase (EC 2.1.2.3), encoded by WP_068438309.1.
- H2O + IMP <-> 5-Formamido-1-(5-phospho-D-ribosyl)imidazole-4-carboxamide in the cytosol. IMP cyclohydrolase (EC 3.5.4.10), encoded by WP_068438309.1.
- 10-Formyltetrahydrofolate + N1-(5-Phospho-D-ribosyl)glycinamide <-> N2-Formyl-N1-(5-phospho-D-ribosyl)glycinamide + H+ + 5,6,7,8-Tetrahydrofolate in the cytosol. Phosphoribosylglycinamide formyltransferase (EC 2.1.2.2), encoded by WP_068444460.1.
- ATP + N2-Formyl-N1-(5-phospho-D-ribosyl)glycinamide + L-Glutamine + H2O -> ADP + 2-(Formamido)-N1-(5-phospho-D-ribosyl)acetamidine + L-Glutamate + H+ + Phosphate in the cytosol. Phosphoribosylformylglycinamidine synthase (EC 6.3.5.3), encoded by WP_068445293.1.
- ATP + 2-(Formamido)-N1-(5-phospho-D-ribosyl)acetamidine -> ADP + 5-amino-1-(5-phospho-D-ribosyl)imidazole + 2 H+ + Phosphate in the cytosol. Phosphoribosylaminoimidazole synthase (EC 6.3.3.1), encoded by WP_068444458.1.
- 5-amino-1-(5-phospho-D-ribosyl)imidazole + ATP + Bicarbonate -> 5-phosphoribosyl-5-carboxyaminoimidazole + ADP + H+ + Phosphate in the cytosol. Phosphoribosylaminoimidazole carboxylase (EC 6.3.4.18), encoded by WP_068446106.1.
- 5-amino-1-(5-phospho-D-ribosyl)imidazole-4-carboxylate <-> 5-phosphoribosyl-5-carboxyaminoimidazole in the cytosol. Phosphoribosylaminoimidazole carboxylase (mutase rxn) (EC 5.4.99.18), encoded by WP_068446105.1.
- L-Aspartate + Carbamoyl phosphate -> N-Carbamoyl-L-aspartate + H+ + Phosphate in the cytosol. Aspartate carbamoyltransferase (EC 2.1.3.2), encoded by WP_068439962.1 or (WP_068439960.1 and WP_068439962.1).
- (S)-Dihydroorotate + H2O <-> N-Carbamoyl-L-aspartate + H+ in the cytosol. Dihydroorotase (EC 3.5.2.3), encoded by WP_068440915.1 or WP_068442484.1.
- ATP + L-Glutamine + H2O + UTP -> ADP + CTP + L-Glutamate + 2 H+ + Phosphate in the cytosol. CTP synthase (glutamine) (EC 6.3.4.2), encoded by WP_068446191.1.
- (S)-Dihydroorotate + Ubiquinone-8 -> Orotate + Ubiquinol-8 in the cytosol. Dihydoorotic acid dehydrogenase (quinone8), encoded by WP_068442280.1.
- Orotidine 5'-phosphate + Diphosphate <-> Orotate + 5-Phospho-alpha-D-ribose 1-diphosphate in the cytosol. Orotate phosphoribosyltransferase (EC 2.4.2.10), encoded by WP_068438031.1.
- L-Glutamine + H2O + 5-Phospho-alpha-D-ribose 1-diphosphate -> L-Glutamate + Diphosphate + 5-Phospho-beta-D-ribosylamine in the cytosol. Glutamine phosphoribosyldiphosphate amidotransferase (EC 2.4.2.14), encoded by WP_068444937.1.
- ATP + Glycine + 5-Phospho-beta-D-ribosylamine <-> ADP + N1-(5-Phospho-D-ribosyl)glycinamide + H+ + Phosphate in the cytosol. Phosphoribosylglycinamide synthase (EC 6.3.4.13), encoded by WP_068438311.1.
- ATP + Formate + N1-(5-Phospho-D-ribosyl)glycinamide -> ADP + N2-Formyl-N1-(5-phospho-D-ribosyl)glycinamide + H+ + Phosphate in the cytosol. GAR transformylase-T (EC 2.1.2.-), encoded by WP_068446293.1.
- (S)-Dihydroorotate + Menaquinone 8 -> Menaquinol 8 + Orotate in the cytosol. Dihydroorotic acid (menaquinone-8), encoded by WP_068442280.1.
- H2O + IMP + NAD+ -> H+ + NADH + Xanthosine 5'-phosphate in the cytosol. IMP dehydrogenase (EC 1.1.1.205), encoded by WP_068444367.1.
- ATP + L-Glutamine + H2O + Xanthosine 5'-phosphate -> AMP + L-Glutamate + GMP + 2 H+ + Diphosphate in the cytosol. GMP synthase (EC 6.3.5.2), encoded by WP_068444365.1.
- H+ + Orotidine 5'-phosphate -> CO2 + UMP in the cytosol. Orotidine-5'-phosphate decarboxylase (EC 4.1.1.23), encoded by WP_068444069.1.
- 5-amino-1-(5-phospho-D-ribosyl)imidazole-4-carboxylate + L-Aspartate + ATP -> (S)-2-[5-Amino-1-(5-phospho-D-ribosyl)imidazole-4-carboxamido]succinate + ADP + H+ + Phosphate in the cytosol. Phosphoribosylaminoimidazolesuccinocarboxamide synthase (EC 6.3.2.6), encoded by WP_068444419.1 or WP_068445889.1.